Organism: Vreelandella populi. Proteins placed by automatic annotation (unreviewed entries).

Sub-pathway: 3-deoxy-D-manno-octulosonate from D-ribulose 5-phosphate
Step 2 of 3: 3-deoxy-8-phosphooctulonate synthase (EC 2.5.1.55). Genes: kdsA (ELY37_11105, A0A3S0YMV8)
  D-arabinose 5-phosphate + phosphoenolpyruvate + H2O = 3-deoxy-alpha-D-manno-2-octulosonate-8-phosphate + phosphate [RHEA:14053]

Pathway: 3-deoxy-D-manno-octulosonate biosynthesis (carbohydrate biosynthesis) in Vreelandella populi.
